# Nucleotide excision repair - Tepidibacter hydrothermalis
KEGG pathway thyr03420
Organism: Tepidibacter hydrothermalis (Prokaryotes > Bacteria > Clostridia > Tepidibacter)
The steps and any description are KEGG's general ones. This genome's genes are matched to them by orthology.
Class: Genetic Information Processing > Replication and repair

Nucleotide excision repair (NER) is a mechanism to recognize and repair bulky DNA damage caused by compounds, environmental carcinogens, and exposure to UV-light. In humans hereditary defects in the NER pathway are linked to at least three diseases: xeroderma pigmentosum (XP), Cockayne syndrome (CS), and trichothiodystrophy (TTD). The repair of damaged DNA involves at least 30 polypeptides within two different sub-pathways of NER known as transcription-coupled repair (TCR-NER) and global genome repair (GGR-NER). TCR refers to the expedited repair of lesions located in the actively transcribed strand of genes by RNA polymerase II (RNAP II). In GGR-NER the first step of damage recognition involves XPC-hHR23B complex together with XPE complex (in prokaryotes, uvrAB complex). The following steps of GGR-NER and TCR-NER are similar.

Genes:
- mfd (P4S50_00025): transcription-repair coupling factor [K03723; EC 5.6.2.4]
- uvrA (P4S50_00965): excinuclease ABC subunit UvrA [K03701]
- uvrA (P4S50_07290): excinuclease ABC subunit UvrA [K03701]
- uvrB (P4S50_00960): excinuclease ABC subunit UvrB [K03702]
- uvrC (P4S50_01005): excinuclease ABC subunit UvrC [K03703]
- P4S50_04345: UvrD-helicase domain-containing protein [K03657; EC 5.6.2.4]
- P4S50_12525: ATP-dependent helicase [K03657; EC 5.6.2.4]
- P4S50_13805: ATP-dependent helicase [K03657; EC 5.6.2.4]
- pcrA (P4S50_16000): DNA helicase PcrA [K03657; EC 5.6.2.4]
- polA (P4S50_04915): DNA polymerase I [K02335; EC 2.7.7.7]
- ligA (P4S50_02705): NAD-dependent DNA ligase LigA [K01972; EC 6.5.1.2]
